Organism: Neisseria dentiae. Proteins placed by automatic annotation (unreviewed entries).

Member: glycerol-3-phosphate dehydrogenase [NAD(P)(+)] (EC 1.1.1.94); glycerol-3-phosphate dehydrogenase (NAD(+)) (EC 1.1.1.8). Genes: gpsA (BWD09_07335, A0A1X3D8W2)
  sn-glycerol 3-phosphate + NAD(+) = dihydroxyacetone phosphate + NADH + H(+) [RHEA:11092]
  sn-glycerol 3-phosphate + NADP(+) = dihydroxyacetone phosphate + NADPH + H(+) [RHEA:11096]

Pathway: glycerophospholipid metabolism (membrane lipid metabolism) in Neisseria dentiae.
